Carnitine biosynthesis in Lachancea fermentati

Class: Amine and polyamine biosynthesis. Proteins placed by automatic annotation (unreviewed entries).

Member: trimethyllysine dioxygenase (EC 1.14.11.8). Genes: LAFE_0F11034G (A0A1G4MFQ1)
  N(6),N(6),N(6)-trimethyl-L-lysine + 2-oxoglutarate + O2 = (3S)-3-hydroxy-N(6),N(6),N(6)-trimethyl-L-lysine + succinate + CO2 [RHEA:14181]
